Tricarboxylic acid cycle in Exiguobacterium sp. AT1b

Class: Carbohydrate metabolism. Proteins placed by automatic annotation (unreviewed entries).

Sub-pathway: (S)-malate from fumarate
Step 1 of 1: fumarate hydratase (EC 4.2.1.2). Genes: fumC (EAT1b_0138, C4L1C6)
  (S)-malate = fumarate + H2O [RHEA:12460]

Sub-pathway: isocitrate from oxaloacetate
Step 1 of 2: citrate synthase (unknown stereospecificity) (EC 2.3.3.16); citrate (Si)-synthase (EC 2.3.3.1). Genes: EAT1b_0667 (C4L476)
  oxaloacetate + acetyl-CoA + H2O = citrate + CoA + H(+) [RHEA:16845]
Step 2 of 2: aconitate hydratase (EC 4.2.1.3); 2-methylisocitrate dehydratase (EC 4.2.1.99). Genes: EAT1b_0393 (C4L2R7)
  citrate = D-threo-isocitrate [RHEA:10336]
  (2S,3R)-3-hydroxybutane-1,2,3-tricarboxylate = 2-methyl-cis-aconitate + H2O [RHEA:17941]

Sub-pathway: succinate from succinyl-CoA (ligase route)
Step 1 of 1: succinate--CoA ligase (ADP-forming) (EC 6.2.1.5); succinate--CoA ligase (GDP-forming) (EC 6.2.1.4). Genes: sucD (EAT1b_2903, C4L611)
  succinate + ATP + CoA = succinyl-CoA + ADP + phosphate [RHEA:17661]
  GTP + succinate + CoA = succinyl-CoA + GDP + phosphate [RHEA:22120]
